Organism: Zostera marina
Source: MapMan bin assignment (PLAZA 5.0)

Genes assigned to this bin (1):
- Zosma03g02920

MapMan bin: Vesicle trafficking > post-Golgi trafficking > clathrin coated vesicle (CCV) machinery > AP-3 cargo adaptor complex > small subunit sigma (AP3S)
Identifier: 22.3.1.4.4
Parent bin: Vesicle trafficking > post-Golgi trafficking > clathrin coated vesicle (CCV) machinery > AP-3 cargo adaptor complex
